EMBL GEMs Caloramator proteoclasticus DSM 10124: Anaplerotic Reactions
Organism: Caloramator proteoclasticus DSM 10124
5 reactions and 4 genes.
The model file names no subsystems; reactions are grouped by the subsystem or pathway that their identifiers have in BiGG, VMH, KEGG or MetaCyc, so a group may be only a fragment of its pathway.

1. Malic enzyme (NAD), EC 1.1.1.39
   L-Malate + NAD+ => CO2 + NADH + Pyruvate  (cytosol)
   Genes: WP_073247857.1

2. Malic enzyme (NADP), EC 1.1.1.40
   L-Malate + NADP+ => CO2 + NADPH + Pyruvate  (cytosol)
   Genes: WP_073247857.1

3. Inorganic diphosphatase, EC 3.6.1.1
   H2O + Diphosphate => H+ + 2 Phosphate  (cytosol)
   Genes: WP_027308232.1 or WP_027308239.1

4. Inorganic triphosphatase, EC 3.6.1.25
   H2O + Inorganic triphosphate => H+ + Phosphate + Diphosphate  (cytosol)
   Genes: WP_027308239.1

5. Phosphoenolpyruvate carboxykinase, EC 4.1.1.49
   ATP + Oxaloacetate => ADP + CO2 + Phosphoenolpyruvate  (cytosol)
   Genes: WP_073247888.1